Organism: Blastomyces parvus. Proteins placed by automatic annotation (unreviewed entries).

Other members. Genes: GX51_06893 (A0A2B7WNB2)

Pathway: ergot alkaloid biosynthesis (alkaloid biosynthesis) in Blastomyces parvus.
